RNA biosynthesis > RNA polymerase II-dependent transcription > RNA polymerase-II assembly and nuclear import > assembly factor (RPAP3)
Triticum dicoccoides, MapMan bin assignment (PLAZA 5.0)

Identifier: 15.3.1.1
Parent bin: RNA biosynthesis > RNA polymerase II-dependent transcription > RNA polymerase-II assembly and nuclear import

Genes assigned to this bin (1):
- TRIDC1BG012980
